One subsystem of AGORA2 Ralstonia pickettii 52, a genome-scale metabolic model of Ralstonia pickettii 52, version 2.01: 8 reactions and 10 genes.

reaction | equation | compartment | EC | gene rule | PMID
CDPglucose 4,6-hydro-lyase | CDPglucose => CDP-4-dehydro-6-deoxy-D-glucose + H2O | cytosol | 4.2.1.45 | C0Q88_RS09860 | -
Glutamine-Fructose-6-Phosphate Transaminase | D-Fructose 6-phosphate + L-glutamine => D-Glucosamine 6-phosphate + L-glutamate | cytosol | 2.6.1.16 | C0Q88_RS02795 | -
UDP-N-Acetylglucosamine Diphosphorylase | N-Acetyl-D-glucosamine 1-phosphate + H+ + UTP => Diphosphate + UDP-N-acetyl-alpha-D-glucosamine(2-) | cytosol | 2.7.7.23 | C0Q88_RS02790 and C0Q88_RS02790 | -
UDP-N-acetylglucosamine 2-epimerase | UDP-N-acetyl-alpha-D-glucosamine(2-) <=> UDP-N-acetyl-D-mannosamine | cytosol | 5.1.3.14 | C0Q88_RS14915 or C0Q88_RS09415 | -
UDP-N-acetyl-D-glucosamine 2-epimerase (Hydrolysis) | H2O + UDP-N-acetyl-alpha-D-glucosamine(2-) <=> N-acetyl-D-mannosamine + H+ + UDP | cytosol | 3.2.1.183, 5.1.3.14, 5.1.3.7 | C0Q88_RS14915 or C0Q88_RS09415 | -
UDP-N-Acetylglucosamine 4-Epimerase | UDP-N-acetyl-alpha-D-glucosamine(2-) <=> UDP-N-acetyl-D-galactosamine(2-) | cytosol | 5.1.3.7 | C0Q88_RS25685 or C0Q88_RS11175 or C0Q88_RS15025 | -
UDP-N-acetylglucosamine acyltransferase | (R)-3-Hydroxytetradecanoyl-[acyl-carrier protein] + UDP-N-acetyl-alpha-D-glucosamine(2-) <=> acyl carrier protein + UDP-3-O-(3-hydroxytetradecanoyl)-N-acetylglucosamine | cytosol | 2.3.1.129 | C0Q88_RS20900 | -
UDP-N-acetylglucosamine 1-carboxyvinyltransferase (EC 2.5.1.7) | Phosphoenolpyruvate + UDP-N-acetyl-alpha-D-glucosamine(2-) <=> phosphate + UDP-N-acetyl-3-O-(1-carboxyvinyl)-D-glucosamine | cytosol | 2.5.1.7 | C0Q88_RS23215 | -

Genes: C0Q88_RS09860, C0Q88_RS02795, C0Q88_RS14915, C0Q88_RS09415, C0Q88_RS25685, C0Q88_RS11175, C0Q88_RS15025, C0Q88_RS20900, C0Q88_RS23215, C0Q88_RS02790

Subsystem: Aminosugar metabolism